One subsystem of Gut microbiome atlas model msp_1887, a genome-scale metabolic model of unclassified Sutterella (metagenomic species pangenome msp_1887): 6 reactions.
The model file names no subsystems; reactions are grouped by the subsystem or pathway that their identifiers have in BiGG, VMH, KEGG or MetaCyc, so a group may be only a fragment of its pathway.

1. L-Phenylalanine:2-oxoglutarate aminotransferase, EC 2.6.1.1, 2.6.1.1, 2.6.1.9, 2.6.1.5, 2.6.1.57, 2.6.1.58, 2.6.1.9
   2-Oxoglutarate + L-Phenylalanine ⇌ L-Glutamate + Phenylpyruvate  (cytosol)

2. Phenyllactate:NAD+ oxidoreductase, EC 1.1.1.222, 1.1.1.237
   NADH + H+ + Phenylpyruvate → NAD + PLCT  (cytosol)

3. Phenyllactate:NADP+ oxidoreductase, EC 1.1.1.222, 1.1.1.237
   NADP + PLCT ⇌ NADPH + H+ + Phenylpyruvate  (cytosol)

4. N-Benzoylglycine amidohydrolase, EC 3.5.1.32
   H2O + Hippurate ⇌ Glycine + Benzoate  (cytosol)

5. 2-phenylacetamide amidohydrolase, EC 3.5.1.4
   H2O + H+ + 2-Phenylacetamide ⇌ NH3 + PACT  (cytosol)

6. (S)-3-hydroxyacyl-CoA:NAD+ oxidoreductase, EC 1.1.1.35
   NADH + H+ + 3-Oxoadipyl-CoA → NAD + (3S)-3-Hydroxyadipyl-CoA  (cytosol)

Subsystem: Phenylalanine metabolism